Organism: Capsicum annuum
Source: MapMan bin assignment (PLAZA 5.0)

NADH-dependent (1):
CAN.G108.62

MapMan bin: Nutrient uptake > nitrogen assimilation > ammonium assimilation > glutamate synthase activities
Identifier: 25.1.4.2
Parent bin: Nutrient uptake > nitrogen assimilation > ammonium assimilation
Child terms with annotated genes: Nutrient uptake > nitrogen assimilation > ammonium assimilation > glutamate synthase activities > NADH-dependent glutamate synthase (NADH-GOGAT) (1)
